# Aminoacyl-tRNA biosynthesis - Prevotella melaninogenica
KEGG pathway pmz00970
Organism: Prevotella melaninogenica (Prokaryotes > Bacteria > Bacteroidota > Prevotella)
Projected from a reference pathway through KEGG orthologs, so not all of it need apply to this organism.
Class: Genetic Information Processing > Translation

[Reactions]
  L-Tyrosine => L-Tyrosyl-tRNA(Tyr). ATP + L-Tyrosine + tRNA(Tyr) <=> AMP + Diphosphate + L-Tyrosyl-tRNA(Tyr) (R02918, EC 6.1.1.1). Catalysed by tyrosyl-tRNA synthetase: tyrS (HMPREF0659_A6326).
  L-Alanine => L-Alanyl-tRNA. ATP + L-Alanine + tRNA(Ala) <=> AMP + Diphosphate + L-Alanyl-tRNA (R03038, EC 6.1.1.7). Catalysed by alanyl-tRNA synthetase: alaS (HMPREF0659_A6070).
  L-Arginine => L-Arginyl-tRNA(Arg). ATP + L-Arginine + tRNA(Arg) <=> AMP + Diphosphate + L-Arginyl-tRNA(Arg) (R03646, EC 6.1.1.19). Catalysed by arginyl-tRNA synthetase: argS (HMPREF0659_A6251).
  L-Asparagine => L-Asparaginyl-tRNA(Asn). ATP + L-Asparagine + tRNA(Asn) <=> AMP + Diphosphate + L-Asparaginyl-tRNA(Asn) (R03648, EC 6.1.1.22). Catalysed by asparaginyl-tRNA synthetase: asnS (HMPREF0659_A6155).
  L-Cysteine => L-Cysteinyl-tRNA(Cys). ATP + L-Cysteine + tRNA(Cys) <=> AMP + Diphosphate + L-Cysteinyl-tRNA(Cys) (R03650, EC 6.1.1.16). Catalysed by cysteinyl-tRNA synthetase: cysS (HMPREF0659_A6358).
  L-Glutamine => Glutaminyl-tRNA. ATP + L-Glutamine + tRNA(Gln) <=> AMP + Diphosphate + Glutaminyl-tRNA (R03652, EC 6.1.1.18). Catalysed by glutaminyl-tRNA synthetase: glnS (HMPREF0659_A6665).
  Glycine => Glycyl-tRNA(Gly). ATP + Glycine + tRNA(Gly) <=> AMP + Diphosphate + Glycyl-tRNA(Gly) (R03654, EC 6.1.1.14). Catalysed by glycyl-tRNA synthetase: glyS (HMPREF0659_A6143).
  L-Histidine => L-Histidyl-tRNA(His). ATP + L-Histidine + tRNA(His) <=> AMP + Diphosphate + L-Histidyl-tRNA(His) (R03655, EC 6.1.1.21). Catalysed by histidyl-tRNA synthetase: hisS (HMPREF0659_A5775).
  L-Isoleucine => L-Isoleucyl-tRNA(Ile). ATP + L-Isoleucine + tRNA(Ile) <=> AMP + Diphosphate + L-Isoleucyl-tRNA(Ile) (R03656, EC 6.1.1.5). Catalysed by isoleucyl-tRNA synthetase: ileS (HMPREF0659_A6605).
  L-Leucine => L-Leucyl-tRNA. ATP + L-Leucine + tRNA(Leu) <=> AMP + Diphosphate + L-Leucyl-tRNA (R03657, EC 6.1.1.4). Catalysed by leucyl-tRNA synthetase: leuS (HMPREF0659_A5028).
  L-Lysine => L-Lysyl-tRNA. ATP + L-Lysine + tRNA(Lys) <=> AMP + Diphosphate + L-Lysyl-tRNA (R03658, EC 6.1.1.6). Catalysed by lysyl-tRNA synthetase, class II: lysS (HMPREF0659_A6046).
  L-Methionine => L-Methionyl-tRNA. ATP + L-Methionine + tRNA(Met) <=> AMP + Diphosphate + L-Methionyl-tRNA (R03659, EC 6.1.1.10). Catalysed by methionyl-tRNA synthetase: metG (HMPREF0659_A6306).
  L-Methionyl-tRNA + 10-Formyltetrahydrofolate <=> Tetrahydrofolate + N-Formylmethionyl-tRNA (R03940, EC 2.1.2.9). Catalysed by methionyl-tRNA formyltransferase: fmt (HMPREF0659_A5913).
  L-Phenylalanine => L-Phenylalanyl-tRNA(Phe). ATP + L-Phenylalanine + tRNA(Phe) <=> AMP + Diphosphate + L-Phenylalanyl-tRNA(Phe) (R03660, EC 6.1.1.20). Catalysed by phenylalanyl-tRNA synthetase alpha chain: pheS (HMPREF0659_A6527); phenylalanyl-tRNA synthetase beta chain: pheT (HMPREF0659_A6941).
  L-Proline => L-Prolyl-tRNA(Pro). ATP + L-Proline + tRNA(Pro) <=> AMP + Diphosphate + L-Prolyl-tRNA(Pro) (R03661, EC 6.1.1.15). Catalysed by prolyl-tRNA synthetase: proS (HMPREF0659_A7351).
  L-Serine => L-Seryl-tRNA(Ser). ATP + L-Serine + tRNA(Ser) <=> AMP + Diphosphate + L-Seryl-tRNA(Ser) (R03662, EC 6.1.1.11). Catalysed by seryl-tRNA synthetase: serS (HMPREF0659_A6961).
  L-Threonine => L-Threonyl-tRNA(Thr). ATP + L-Threonine + tRNA(Thr) <=> AMP + Diphosphate + L-Threonyl-tRNA(Thr) (R03663, EC 6.1.1.3). Catalysed by threonyl-tRNA synthetase: thrS (HMPREF0659_A6570).
  L-Tryptophan => L-Tryptophanyl-tRNA(Trp). ATP + L-Tryptophan + tRNA(Trp) <=> AMP + Diphosphate + L-Tryptophanyl-tRNA(Trp) (R03664, EC 6.1.1.2). Catalysed by tryptophanyl-tRNA synthetase: trpS (HMPREF0659_A5279).
  L-Valine => L-Valyl-tRNA(Val). ATP + L-Valine + tRNA(Val) <=> AMP + Diphosphate + L-Valyl-tRNA(Val) (R03665, EC 6.1.1.9). Catalysed by valyl-tRNA synthetase: valS (HMPREF0659_A6670).
  L-Aspartate => L-Aspartyl-tRNA(Asp). tRNA(Asp) + L-Aspartate + ATP <=> L-Aspartyl-tRNA(Asp) + Diphosphate + AMP (R05577, EC 6.1.1.12). Catalysed by aspartyl-tRNA synthetase: aspS (HMPREF0659_A6657).
  L-Glutamate => L-Glutamyl-tRNA(Glu). tRNA(Glu) + L-Glutamate + ATP <=> L-Glutamyl-tRNA(Glu) + Diphosphate + AMP (R05578, EC 6.1.1.17). Catalysed by glutamyl-tRNA synthetase: gltX (HMPREF0659_A5276).
  L-Serine => L-Seryl-tRNA(Sec). ATP + L-Serine + tRNA(Sec) <=> AMP + Diphosphate + L-Seryl-tRNA(Sec) (R08218, EC 6.1.1.11). Catalysed by seryl-tRNA synthetase: serS.

[Other genes on the map]
  HMPREF0659_A6196: tRNA-Ala [K14218]
  HMPREF0659_A7138: tRNA-Ala [K14218]
  HMPREF0659_A5679: tRNA-Arg [K14219]
  HMPREF0659_A5983: tRNA-Arg [K14219]
  HMPREF0659_A6301: tRNA-Arg [K14219]
  HMPREF0659_A7301: tRNA-Arg [K14219]
  HMPREF0659_A5166: tRNA-Asn [K14220]
  HMPREF0659_A7393: tRNA-Asp [K14221]
  HMPREF0659_A7394: tRNA-Asp [K14221]
  HMPREF0659_A5581: pseudogene [K14222]
  HMPREF0659_A6057: tRNA-Gln [K14223]
  HMPREF0659_A6321: tRNA-Gln [K14223]
  HMPREF0659_A5201: pseudogene [K14224]
  HMPREF0659_A6774: tRNA-Glu [K14224]
  HMPREF0659_A6775: tRNA-Glu [K14224]
  HMPREF0659_A5290: tRNA-Gly [K14225]
  HMPREF0659_A5599: tRNA-Gly [K14225]
  HMPREF0659_A5602: tRNA-Gly [K14225]
  HMPREF0659_A5621: tRNA-Gly [K14225]
  HMPREF0659_A5952: tRNA-His [K14226]
  HMPREF0659_A6197: tRNA-Ile [K14227]
  HMPREF0659_A7139: tRNA-Ile [K14227]
  HMPREF0659_A5600: tRNA-Leu [K14228]
  HMPREF0659_A5601: tRNA-Leu [K14228]
  HMPREF0659_A6147: tRNA-Leu [K14228]
  HMPREF0659_A6262: tRNA-Leu [K14228]
  HMPREF0659_A6281: tRNA-Leu [K14228]
  HMPREF0659_A5833: tRNA-Lys [K14229]
  HMPREF0659_A5834: tRNA-Lys [K14229]
  HMPREF0659_A5854: tRNA-Lys [K14229]
  HMPREF0659_A5399: tRNA-Met [K14230]
  HMPREF0659_A7197: tRNA-Met [K14230]
  HMPREF0659_A7208: tRNA-Met [K14230]
  HMPREF0659_A5847: tRNA-Phe [K14231]
  HMPREF0659_A5456: tRNA-Pro [K14232]
  HMPREF0659_A5598: tRNA-Pro [K14232]
  HMPREF0659_A6236: tRNA-Pro [K14232]
  HMPREF0659_A6773: tRNA-Ser [K14233]
  HMPREF0659_A6997: tRNA-Ser [K14233]
  HMPREF0659_A7105: tRNA-Ser [K14233]
  HMPREF0659_A5288: tRNA-Thr [K14234]
  HMPREF0659_A5291: tRNA-Thr [K14234]
  HMPREF0659_A5622: tRNA-Thr [K14234]
  HMPREF0659_A5637: tRNA-Thr [K14234]
  HMPREF0659_A5293: tRNA-Trp [K14235]
  HMPREF0659_A5289: tRNA-Tyr [K14236]
  HMPREF0659_A5585: tRNA-Tyr [K14236]
  HMPREF0659_A5586: tRNA-Val [K14237]
  HMPREF0659_A6151: tRNA-Val [K14237]
  HMPREF0659_A6152: tRNA-Val [K14237]
